# Lysine biosynthesis - Sinorhizobium mexicanum
KEGG pathway emx00300
Organism: Sinorhizobium mexicanum (Prokaryotes > Bacteria > Alphaproteobacteria > Sinorhizobium)
Genes are placed on KEGG's reference pathway by orthology. The organism may not use every step.
Class: Metabolism > Amino acid metabolism

Lysine biosynthesis, succinyl-DAP pathway, aspartate => lysine (module M00016, complete in this genome):
1. L-Aspartate => 4-Phospho-L-aspartate. ATP + L-Aspartate <=> ADP + 4-Phospho-L-aspartate (R00480, EC 2.7.2.4). Catalysed by aspartate kinase: FKV68_23610, FKV68_16870.
2. 4-Phospho-L-aspartate => L-Aspartate 4-semialdehyde. L-Aspartate 4-semialdehyde + Orthophosphate + NADP+ <=> 4-Phospho-L-aspartate + NADPH + H+ (R02291, EC 1.2.1.11). Catalysed by aspartate-semialdehyde dehydrogenase: FKV68_20405.
3. L-Aspartate 4-semialdehyde => (2S,4S)-4-Hydroxy-2,3,4,5-tetrahydrodipicolinate. L-Aspartate 4-semialdehyde + Pyruvate <=> (2S,4S)-4-Hydroxy-2,3,4,5-tetrahydrodipicolinate + H2O (R10147, EC 4.3.3.7). Catalysed by 4-hydroxy-tetrahydrodipicolinate synthase: FKV68_20975, FKV68_28975, FKV68_31455, FKV68_32980, FKV68_00665, FKV68_05780.
4. (2S,4S)-4-Hydroxy-2,3,4,5-tetrahydrodipicolinate => 2,3,4,5-Tetrahydrodipicolinate. 2,3,4,5-Tetrahydrodipicolinate + NAD+ + H2O <=> (2S,4S)-4-Hydroxy-2,3,4,5-tetrahydrodipicolinate + NADH + H+ (R04198, EC 1.17.1.8). Catalysed by 4-hydroxy-tetrahydrodipicolinate reductase: FKV68_01055. Alternatively: 2,3,4,5-Tetrahydrodipicolinate + NADP+ + H2O <=> (2S,4S)-4-Hydroxy-2,3,4,5-tetrahydrodipicolinate + NADPH + H+ (R04199, EC 1.17.1.8). Catalysed by 4-hydroxy-tetrahydrodipicolinate reductase: FKV68_01055.
5. 2,3,4,5-Tetrahydrodipicolinate => N-Succinyl-2-L-amino-6-oxoheptanedioate. Succinyl-CoA + 2,3,4,5-Tetrahydrodipicolinate + H2O <=> CoA + N-Succinyl-2-L-amino-6-oxoheptanedioate (R04365, EC 2.3.1.117). Catalysed by 2,3,4,5-tetrahydropyridine-2,6-dicarboxylate N-succinyltransferase: dapD (FKV68_02580).
6. N-Succinyl-2-L-amino-6-oxoheptanedioate <=> N-Succinyl-LL-2,6-diaminoheptanedioate. N-Succinyl-LL-2,6-diaminoheptanedioate + 2-Oxoglutarate <=> N-Succinyl-2-L-amino-6-oxoheptanedioate + L-Glutamate (R04475, EC 2.6.1.17). Catalysed by acetylornithine/N-succinyldiaminopimelate aminotransferase: FKV68_03005.
7. N-Succinyl-LL-2,6-diaminoheptanedioate => LL-2,6-Diaminoheptanedioate. N-Succinyl-LL-2,6-diaminoheptanedioate + H2O <=> Succinate + LL-2,6-Diaminoheptanedioate (R02734, EC 3.5.1.18). Catalysed by succinyl-diaminopimelate desuccinylase: dapE (FKV68_02540).
8. LL-2,6-Diaminoheptanedioate <=> meso-2,6-Diaminoheptanedioate (R02735, EC 5.1.1.7). Catalysed by diaminopimelate epimerase: FKV68_19915.
9. meso-2,6-Diaminoheptanedioate => L-Lysine. meso-2,6-Diaminoheptanedioate <=> L-Lysine + CO2 (R00451, EC 4.1.1.20). Catalysed by diaminopimelate decarboxylase: lysA (FKV68_17055).

Further reactions:
* meso-2,6-Diaminoheptanedioate => UDP-N-acetylmuramoyl-L-alanyl-gamma-D-glutamyl-meso-2,6-diaminopimelate. ATP + UDP-N-acetylmuramoyl-L-alanyl-D-glutamate + meso-2,6-Diaminoheptanedioate <=> ADP + Orthophosphate + UDP-N-acetylmuramoyl-L-alanyl-gamma-D-glutamyl-meso-2,6-diaminopimelate (R02788, EC 6.3.2.13). Catalysed by UDP-N-acetylmuramoyl-L-alanyl-D-glutamate--2,6-diaminopimelate ligase: FKV68_14305.
* UDP-N-acetylmuramoyl-L-alanyl-gamma-D-glutamyl-meso-2,6-diaminopimelate => UDP-N-acetylmuramoyl-L-alanyl-D-glutamyl-6-carboxy-L-lysyl-D-alanyl-D-alanine. ATP + UDP-N-acetylmuramoyl-L-alanyl-gamma-D-glutamyl-meso-2,6-diaminopimelate + D-Alanyl-D-alanine <=> ADP + Orthophosphate + UDP-N-acetylmuramoyl-L-alanyl-D-glutamyl-6-carboxy-L-lysyl-D-alanyl-D-alanine (R04617, EC 6.3.2.10). Catalysed by UDP-N-acetylmuramoyl-tripeptide--D-alanyl-D-alanine ligase: FKV68_14300.
* L-Homoserine <=> L-Aspartate 4-semialdehyde. L-Homoserine + NAD+ <=> L-Aspartate 4-semialdehyde + NADH + H+ (R01773, EC 1.1.1.3). Catalysed by homoserine dehydrogenase: FKV68_08345.
* L-Homoserine <=> L-Aspartate 4-semialdehyde. L-Homoserine + NADP+ <=> L-Aspartate 4-semialdehyde + NADPH + H+ (R01775, EC 1.1.1.3). Catalysed by homoserine dehydrogenase: FKV68_08345.

Modules complete in this genome:
* Lysine biosynthesis, succinyl-DAP pathway, aspartate => lysine (M00016)
